Organism: Roseateles aquatilis. Proteins placed by automatic annotation (unreviewed entries).

Sub-pathway: UDP-N-acetyl-alpha-D-glucosamine from N-acetyl-alpha-D-glucosamine 1-phosphate
Step 1 of 1: UDP-N-acetylglucosamine diphosphorylase (EC 2.7.7.23); glucosamine-1-phosphate N-acetyltransferase (EC 2.3.1.157). Genes: glmU (CDN99_19830, A0A246J312)
  N-acetyl-alpha-D-glucosamine 1-phosphate + UTP + H(+) = UDP-N-acetyl-alpha-D-glucosamine + diphosphate [RHEA:13509]
  alpha-D-glucosamine 1-phosphate + acetyl-CoA = N-acetyl-alpha-D-glucosamine 1-phosphate + CoA + H(+) [RHEA:13725]

Pathway: UDP-N-acetyl-alpha-D-glucosamine biosynthesis (nucleotide-sugar biosynthesis) in Roseateles aquatilis.
